Organism: Carica papaya
Source: MapMan bin assignment (PLAZA 5.0)

Genes assigned to this bin (1):
- Cpa.g.sc173.13

MapMan bin: Protein homeostasis > ubiquitin-proteasome system > ubiquitin-fold protein conjugation > Cullin-based ubiquitylation complexes > SKP1-CUL1-FBX (SCF) E3 ubiquitin ligase complexes > adaptor protein exchange factor (CAND1)
Identifier: 19.2.2.8.1.5
Parent bin: Protein homeostasis > ubiquitin-proteasome system > ubiquitin-fold protein conjugation > Cullin-based ubiquitylation complexes > SKP1-CUL1-FBX (SCF) E3 ubiquitin ligase complexes
